Organism: Clostridium magnum DSM 2767. Proteins placed by automatic annotation (unreviewed entries).

Sub-pathway: UDP from UMP (UMPK route)
Step 1 of 1: UMP kinase (EC 2.7.4.22). Genes: pyrH (CLMAG_15290, A0A162V1U1)
  UMP + ATP = UDP + ADP [RHEA:24400]

Sub-pathway: CTP from UDP
Step 2 of 2: CTP synthase (glutamine hydrolyzing) (EC 6.3.4.2). Genes: pyrG (CLMAG_45540, A0A161WT86)
  UTP + L-glutamine + ATP + H2O = CTP + L-glutamate + ADP + phosphate + 2 H(+) [RHEA:26426]
  UTP + NH4(+) + ATP = CTP + ADP + phosphate + 2 H(+) [RHEA:16597]
  L-glutamine + H2O = L-glutamate + NH4(+) [RHEA:15889]

Pathway: CTP biosynthesis via de novo pathway (pyrimidine metabolism) in Clostridium magnum DSM 2767.
